Organism: Treponema phagedenis. Proteins placed by automatic annotation (unreviewed entries).

Sub-pathway: D-glyceraldehyde 3-phosphate and acetaldehyde from 2-deoxy-alpha-D-ribose 1-phosphate
Step 2 of 2: deoxyribose-phosphate aldolase (EC 4.1.2.4). Genes: deoC (TPHV1_260009, A0A0B7GYM3)
  2-deoxy-D-ribose 5-phosphate = D-glyceraldehyde 3-phosphate + acetaldehyde [RHEA:12821]

Pathway: 2-deoxy-D-ribose 1-phosphate degradation (carbohydrate degradation) in Treponema phagedenis.
